# GSMUA_Achr8G13430_001 targets

Organism: Musa acuminata
Source: PlantRegMap
Method: promoter scan with the factor's binding motif, no further support

Genes with the motif in their promoter (601):
GSMUA_Achr10G04040_001, GSMUA_Achr10G04690_001, GSMUA_Achr10G04970_001, GSMUA_Achr10G05420_001, GSMUA_Achr10G08340_001, GSMUA_Achr10G09930_001, GSMUA_Achr10G10680_001, GSMUA_Achr10G11080_001, GSMUA_Achr10G12220_001, GSMUA_Achr10G12740_001, GSMUA_Achr10G14070_001, GSMUA_Achr10G14090_001, GSMUA_Achr10G14390_001, GSMUA_Achr10G14400_001, GSMUA_Achr10G14930_001, GSMUA_Achr10G15030_001, GSMUA_Achr10G16270_001, GSMUA_Achr10G16970_001, GSMUA_Achr10G17030_001, GSMUA_Achr10G17500_001, GSMUA_Achr10G17830_001, GSMUA_Achr10G18932_001, GSMUA_Achr10G19460_001, GSMUA_Achr10G19640_001, GSMUA_Achr10G19760_001,
GSMUA_Achr10G20540_001, GSMUA_Achr10G20580_001, GSMUA_Achr10G20972_001, GSMUA_Achr10G21470_001, GSMUA_Achr10G22440_001, GSMUA_Achr10G23600_001, GSMUA_Achr10G23630_001, GSMUA_Achr10G23980_001, GSMUA_Achr10G24050_001, GSMUA_Achr10G24750_001, GSMUA_Achr10G25290_001, GSMUA_Achr10G25880_001, GSMUA_Achr10G26740_001, GSMUA_Achr10G27140_001, GSMUA_Achr10G27570_001, GSMUA_Achr10G27890_001, GSMUA_Achr10G27930_001, GSMUA_Achr10G28180_001, GSMUA_Achr10G28470_001, GSMUA_Achr10G28990_001, GSMUA_Achr10G29510_001, GSMUA_Achr10G29560_001, GSMUA_Achr10G29600_001, GSMUA_Achr10G29760_001, GSMUA_Achr10G30650_001,
GSMUA_Achr10G31120_001, GSMUA_Achr11G00080_001, GSMUA_Achr11G01040_001, GSMUA_Achr11G01130_001, GSMUA_Achr11G01230_001, GSMUA_Achr11G01510_001, GSMUA_Achr11G01580_001, GSMUA_Achr11G01880_001, GSMUA_Achr11G03500_001, GSMUA_Achr11G03560_001, GSMUA_Achr11G03630_001, GSMUA_Achr11G04600_001, GSMUA_Achr11G05870_001, GSMUA_Achr11G07170_001, GSMUA_Achr11G07370_001, GSMUA_Achr11G07540_001, GSMUA_Achr11G07680_001, GSMUA_Achr11G07830_001, GSMUA_Achr11G08110_001, GSMUA_Achr11G08120_001, GSMUA_Achr11G10230_001, GSMUA_Achr11G10250_001, GSMUA_Achr11G10610_001, GSMUA_Achr11G10820_001, GSMUA_Achr11G11002_001,
GSMUA_Achr11G11490_001, GSMUA_Achr11G12500_001, GSMUA_Achr11G12790_001, GSMUA_Achr11G13140_001, GSMUA_Achr11G13930_001, GSMUA_Achr11G16780_001, GSMUA_Achr11G17860_001, GSMUA_Achr11G17910_001, GSMUA_Achr11G18400_001, GSMUA_Achr11G19680_001, GSMUA_Achr11G20800_001, GSMUA_Achr11G21220_001, GSMUA_Achr11G21540_001, GSMUA_Achr11G22050_001, GSMUA_Achr11G22200_001, GSMUA_Achr11G23000_001, GSMUA_Achr11G23660_001, GSMUA_Achr11G24590_001, GSMUA_Achr11G24710_001, GSMUA_Achr11G25240_001, GSMUA_Achr11G25550_001, GSMUA_Achr11G25630_001, GSMUA_Achr11G25900_001, GSMUA_Achr11G25910_001, GSMUA_Achr11G26072_001,
GSMUA_Achr1G00060_001, GSMUA_Achr1G00340_001, GSMUA_Achr1G00560_001, GSMUA_Achr1G00790_001, GSMUA_Achr1G01430_001, GSMUA_Achr1G01590_001, GSMUA_Achr1G02260_001, GSMUA_Achr1G02790_001, GSMUA_Achr1G02840_001, GSMUA_Achr1G03430_001, GSMUA_Achr1G05050_001, GSMUA_Achr1G05330_001, GSMUA_Achr1G05370_001, GSMUA_Achr1G06170_001, GSMUA_Achr1G06890_001, GSMUA_Achr1G08520_001, GSMUA_Achr1G10680_001, GSMUA_Achr1G10910_001, GSMUA_Achr1G11150_001, GSMUA_Achr1G11360_001, GSMUA_Achr1G12340_001, GSMUA_Achr1G13450_001, GSMUA_Achr1G13850_001, GSMUA_Achr1G16570_001, GSMUA_Achr1G16572_001,
GSMUA_Achr1G16580_001, GSMUA_Achr1G17750_001, GSMUA_Achr1G19160_001, GSMUA_Achr1G19220_001, GSMUA_Achr1G19510_001, GSMUA_Achr1G20190_001, GSMUA_Achr1G20200_001, GSMUA_Achr1G20740_001, GSMUA_Achr1G20900_001, GSMUA_Achr1G21180_001, GSMUA_Achr1G22100_001, GSMUA_Achr1G22340_001, GSMUA_Achr1G22630_001, GSMUA_Achr1G23710_001, GSMUA_Achr1G25080_001, GSMUA_Achr1G26063_001, GSMUA_Achr1G26230_001, GSMUA_Achr1G27000_001, GSMUA_Achr1G27230_001, GSMUA_Achr2G00420_001, GSMUA_Achr2G01020_001, GSMUA_Achr2G01320_001, GSMUA_Achr2G01480_001, GSMUA_Achr2G01600_001, GSMUA_Achr2G02690_001,
GSMUA_Achr2G03470_001, GSMUA_Achr2G03500_001, GSMUA_Achr2G03510_001, GSMUA_Achr2G04070_001, GSMUA_Achr2G05650_001, GSMUA_Achr2G05810_001, GSMUA_Achr2G06740_001, GSMUA_Achr2G06870_001, GSMUA_Achr2G08020_001, GSMUA_Achr2G08520_001, GSMUA_Achr2G08810_001, GSMUA_Achr2G08950_001, GSMUA_Achr2G11090_001, GSMUA_Achr2G11130_001, GSMUA_Achr2G11800_001, GSMUA_Achr2G11810_001, GSMUA_Achr2G11830_001, GSMUA_Achr2G12320_001, GSMUA_Achr2G13270_001, GSMUA_Achr2G14420_001, GSMUA_Achr2G15440_001, GSMUA_Achr2G15450_001, GSMUA_Achr2G16370_001, GSMUA_Achr2G16950_001, GSMUA_Achr2G18920_001,
GSMUA_Achr2G19810_001, GSMUA_Achr2G21430_001, GSMUA_Achr2G22900_001, GSMUA_Achr2G23210_001, GSMUA_Achr3G00490_001, GSMUA_Achr3G00700_001, GSMUA_Achr3G02020_001, GSMUA_Achr3G03670_001, GSMUA_Achr3G04610_001, GSMUA_Achr3G05200_001, GSMUA_Achr3G05750_001, GSMUA_Achr3G05822_001, GSMUA_Achr3G05830_001, GSMUA_Achr3G08700_001, GSMUA_Achr3G08910_001, GSMUA_Achr3G08960_001, GSMUA_Achr3G09370_001, GSMUA_Achr3G09630_001, GSMUA_Achr3G09960_001, GSMUA_Achr3G10390_001, GSMUA_Achr3G10980_001, GSMUA_Achr3G11030_001, GSMUA_Achr3G11130_001, GSMUA_Achr3G11140_001, GSMUA_Achr3G11480_001,
GSMUA_Achr3G11630_001, GSMUA_Achr3G12380_001, GSMUA_Achr3G12850_001, GSMUA_Achr3G13270_001, GSMUA_Achr3G13340_001, GSMUA_Achr3G14100_001, GSMUA_Achr3G14730_001, GSMUA_Achr3G15180_001, GSMUA_Achr3G15670_001, GSMUA_Achr3G16410_001, GSMUA_Achr3G18280_001, GSMUA_Achr3G19480_001, GSMUA_Achr3G19542_001, GSMUA_Achr3G19810_001, GSMUA_Achr3G20260_001, GSMUA_Achr3G20720_001, GSMUA_Achr3G21040_001, GSMUA_Achr3G21050_001, GSMUA_Achr3G22610_001, GSMUA_Achr3G23000_001, GSMUA_Achr3G23530_001, GSMUA_Achr3G24610_001, GSMUA_Achr3G24950_001, GSMUA_Achr3G24970_001, GSMUA_Achr3G25590_001,
GSMUA_Achr3G26850_001, GSMUA_Achr3G26920_001, GSMUA_Achr3G27650_001, GSMUA_Achr3G27830_001, GSMUA_Achr3G27880_001, GSMUA_Achr3G28190_001, GSMUA_Achr3G31150_001, GSMUA_Achr3G31220_001, GSMUA_Achr3G31250_001, GSMUA_Achr3G31270_001, GSMUA_Achr3G31290_001, GSMUA_Achr4G00980_001, GSMUA_Achr4G01130_001, GSMUA_Achr4G03010_001, GSMUA_Achr4G04010_001, GSMUA_Achr4G04330_001, GSMUA_Achr4G04430_001, GSMUA_Achr4G06160_001, GSMUA_Achr4G06300_001, GSMUA_Achr4G06410_001, GSMUA_Achr4G06570_001, GSMUA_Achr4G07080_001, GSMUA_Achr4G07090_001, GSMUA_Achr4G07380_001, GSMUA_Achr4G07910_001,
GSMUA_Achr4G08670_001, GSMUA_Achr4G10040_001, GSMUA_Achr4G11170_001, GSMUA_Achr4G11220_001, GSMUA_Achr4G12130_001, GSMUA_Achr4G12300_001, GSMUA_Achr4G13220_001, GSMUA_Achr4G13910_001, GSMUA_Achr4G14010_001, GSMUA_Achr4G15450_001, GSMUA_Achr4G15880_001, GSMUA_Achr4G15890_001, GSMUA_Achr4G16570_001, GSMUA_Achr4G16990_001, GSMUA_Achr4G17020_001, GSMUA_Achr4G18800_001, GSMUA_Achr4G19100_001, GSMUA_Achr4G19120_001, GSMUA_Achr4G19200_001, GSMUA_Achr4G19210_001, GSMUA_Achr4G19490_001, GSMUA_Achr4G19630_001, GSMUA_Achr4G19790_001, GSMUA_Achr4G20380_001, GSMUA_Achr4G21540_001,
GSMUA_Achr4G21550_001, GSMUA_Achr4G21680_001, GSMUA_Achr4G23680_001, GSMUA_Achr4G24060_001, GSMUA_Achr4G24350_001, GSMUA_Achr4G25110_001, GSMUA_Achr4G25420_001, GSMUA_Achr4G25430_001, GSMUA_Achr4G25450_001, GSMUA_Achr4G25783_001, GSMUA_Achr4G26400_001, GSMUA_Achr4G26450_001, GSMUA_Achr4G26670_001, GSMUA_Achr4G27690_001, GSMUA_Achr4G27790_001, GSMUA_Achr4G28130_001, GSMUA_Achr4G30100_001, GSMUA_Achr4G30180_001, GSMUA_Achr4G30570_001, GSMUA_Achr4G30740_001, GSMUA_Achr4G30920_001, GSMUA_Achr4G32190_001, GSMUA_Achr4G32890_001, GSMUA_Achr4G33560_001, GSMUA_Achr5G01200_001,
GSMUA_Achr5G01590_001, GSMUA_Achr5G02170_001, GSMUA_Achr5G02200_001, GSMUA_Achr5G02270_001, GSMUA_Achr5G03042_001, GSMUA_Achr5G03630_001, GSMUA_Achr5G03640_001, GSMUA_Achr5G06390_001, GSMUA_Achr5G07470_001, GSMUA_Achr5G07490_001, GSMUA_Achr5G09960_001, GSMUA_Achr5G11070_001, GSMUA_Achr5G11540_001, GSMUA_Achr5G11570_001, GSMUA_Achr5G12460_001, GSMUA_Achr5G12470_001, GSMUA_Achr5G12550_001, GSMUA_Achr5G12660_001, GSMUA_Achr5G13560_001, GSMUA_Achr5G16820_001, GSMUA_Achr5G18910_001, GSMUA_Achr5G19200_001, GSMUA_Achr5G20000_001, GSMUA_Achr5G22150_001, GSMUA_Achr5G25370_001,
GSMUA_Achr5G27360_001, GSMUA_Achr5G28190_001, GSMUA_Achr5G28430_001, GSMUA_Achr5G28670_001, GSMUA_Achr5G29300_001, GSMUA_Achr5G29660_001, GSMUA_Achr6G00540_001, GSMUA_Achr6G01100_001, GSMUA_Achr6G01110_001, GSMUA_Achr6G01170_001, GSMUA_Achr6G01820_001, GSMUA_Achr6G02030_001, GSMUA_Achr6G04330_001, GSMUA_Achr6G04900_001, GSMUA_Achr6G06190_001, GSMUA_Achr6G07250_001, GSMUA_Achr6G07470_001, GSMUA_Achr6G08150_001, GSMUA_Achr6G08400_001, GSMUA_Achr6G08710_001, GSMUA_Achr6G09010_001, GSMUA_Achr6G10460_001, GSMUA_Achr6G10810_001, GSMUA_Achr6G11070_001, GSMUA_Achr6G11330_001,
GSMUA_Achr6G11340_001, GSMUA_Achr6G11610_001, GSMUA_Achr6G12050_001, GSMUA_Achr6G13260_001, GSMUA_Achr6G13750_001, GSMUA_Achr6G15370_001, GSMUA_Achr6G16120_001, GSMUA_Achr6G16310_001, GSMUA_Achr6G16412_001, GSMUA_Achr6G18060_001, GSMUA_Achr6G18070_001, GSMUA_Achr6G19100_001, GSMUA_Achr6G22580_001, GSMUA_Achr6G23200_001, GSMUA_Achr6G23930_001, GSMUA_Achr6G24920_001, GSMUA_Achr6G25230_001, GSMUA_Achr6G25740_001, GSMUA_Achr6G27000_001, GSMUA_Achr6G27220_001, GSMUA_Achr6G28190_001, GSMUA_Achr6G28240_001, GSMUA_Achr6G28310_001, GSMUA_Achr6G28410_001, GSMUA_Achr6G28650_001,
GSMUA_Achr6G28950_001, GSMUA_Achr6G29250_001, GSMUA_Achr6G29810_001, GSMUA_Achr6G29920_001, GSMUA_Achr6G30940_001, GSMUA_Achr6G31140_001, GSMUA_Achr6G31370_001, GSMUA_Achr6G31480_001, GSMUA_Achr6G31740_001, GSMUA_Achr6G31840_001, GSMUA_Achr6G32070_001, GSMUA_Achr6G32290_001, GSMUA_Achr6G32550_001, GSMUA_Achr6G32760_001, GSMUA_Achr6G33100_001, GSMUA_Achr6G33540_001, GSMUA_Achr6G33620_001, GSMUA_Achr6G33790_001, GSMUA_Achr6G34100_001, GSMUA_Achr6G34230_001, GSMUA_Achr6G34590_001, GSMUA_Achr6G35680_001, GSMUA_Achr6G35760_001, GSMUA_Achr6G35770_001, GSMUA_Achr6G35780_001,
GSMUA_Achr6G36270_001, GSMUA_Achr6G36440_001, GSMUA_Achr6G36850_001, GSMUA_Achr7G01430_001, GSMUA_Achr7G01760_001, GSMUA_Achr7G01970_001, GSMUA_Achr7G01990_001, GSMUA_Achr7G02050_001, GSMUA_Achr7G02620_001, GSMUA_Achr7G03230_001, GSMUA_Achr7G04790_001, GSMUA_Achr7G05080_001, GSMUA_Achr7G06340_001, GSMUA_Achr7G06660_001, GSMUA_Achr7G06770_001, GSMUA_Achr7G07070_001, GSMUA_Achr7G07080_001, GSMUA_Achr7G07170_001, GSMUA_Achr7G07870_001, GSMUA_Achr7G08840_001, GSMUA_Achr7G09010_001, GSMUA_Achr7G09850_001, GSMUA_Achr7G10260_001, GSMUA_Achr7G10980_001, GSMUA_Achr7G12020_001,
GSMUA_Achr7G13270_001, GSMUA_Achr7G13450_001, GSMUA_Achr7G13710_001, GSMUA_Achr7G13800_001, GSMUA_Achr7G13900_001, GSMUA_Achr7G13950_001, GSMUA_Achr7G15060_001, GSMUA_Achr7G15260_001, GSMUA_Achr7G15270_001, GSMUA_Achr7G16412_001, GSMUA_Achr7G16990_001, GSMUA_Achr7G18820_001, GSMUA_Achr7G19430_001, GSMUA_Achr7G19910_001, GSMUA_Achr7G20264_001, GSMUA_Achr7G20530_001, GSMUA_Achr7G21100_001, GSMUA_Achr7G21360_001, GSMUA_Achr7G21450_001, GSMUA_Achr7G21462_001, GSMUA_Achr7G21820_001, GSMUA_Achr7G22130_001, GSMUA_Achr7G23520_001, GSMUA_Achr7G24300_001, GSMUA_Achr7G25810_001,
GSMUA_Achr7G26480_001, GSMUA_Achr7G26482_001, GSMUA_Achr8G00920_001, GSMUA_Achr8G01030_001, GSMUA_Achr8G01200_001, GSMUA_Achr8G01250_001, GSMUA_Achr8G01300_001, GSMUA_Achr8G01880_001, GSMUA_Achr8G01890_001, GSMUA_Achr8G01940_001, GSMUA_Achr8G02020_001, GSMUA_Achr8G02830_001, GSMUA_Achr8G02880_001, GSMUA_Achr8G03150_001, GSMUA_Achr8G04260_001, GSMUA_Achr8G05220_001, GSMUA_Achr8G05670_001, GSMUA_Achr8G06330_001, GSMUA_Achr8G08090_001, GSMUA_Achr8G08190_001, GSMUA_Achr8G08390_001, GSMUA_Achr8G09120_001, GSMUA_Achr8G09900_001, GSMUA_Achr8G10660_001, GSMUA_Achr8G10850_001,
GSMUA_Achr8G12010_001, GSMUA_Achr8G12030_001, GSMUA_Achr8G12170_001, GSMUA_Achr8G13120_001, GSMUA_Achr8G13250_001, GSMUA_Achr8G14800_001, GSMUA_Achr8G16370_001, GSMUA_Achr8G16810_001, GSMUA_Achr8G17200_001, GSMUA_Achr8G17480_001, GSMUA_Achr8G18230_001, GSMUA_Achr8G18920_001, GSMUA_Achr8G20100_001, GSMUA_Achr8G20270_001, GSMUA_Achr8G21370_001, GSMUA_Achr8G21490_001, GSMUA_Achr8G22950_001, GSMUA_Achr8G23250_001, GSMUA_Achr8G23960_001, GSMUA_Achr8G24000_001, GSMUA_Achr8G24360_001, GSMUA_Achr8G24710_001, GSMUA_Achr8G25210_001, GSMUA_Achr8G25880_001, GSMUA_Achr8G26140_001,
GSMUA_Achr8G26210_001, GSMUA_Achr8G27090_001, GSMUA_Achr8G27240_001, GSMUA_Achr8G28180_001, GSMUA_Achr8G28210_001, GSMUA_Achr8G28370_001, GSMUA_Achr8G29360_001, GSMUA_Achr8G32040_001, GSMUA_Achr8G32950_001, GSMUA_Achr9G00080_001, GSMUA_Achr9G01190_001, GSMUA_Achr9G02100_001, GSMUA_Achr9G03070_001, GSMUA_Achr9G03200_001, GSMUA_Achr9G03750_001, GSMUA_Achr9G04000_001, GSMUA_Achr9G04130_001, GSMUA_Achr9G04280_001, GSMUA_Achr9G06710_001, GSMUA_Achr9G07230_001, GSMUA_Achr9G09240_001, GSMUA_Achr9G09650_001, GSMUA_Achr9G09670_001, GSMUA_Achr9G09680_001, GSMUA_Achr9G09742_001,
GSMUA_Achr9G09800_001, GSMUA_Achr9G10032_001, GSMUA_Achr9G10320_001, GSMUA_Achr9G11490_001, GSMUA_Achr9G12530_001, GSMUA_Achr9G12870_001, GSMUA_Achr9G12910_001, GSMUA_Achr9G13320_001, GSMUA_Achr9G13620_001, GSMUA_Achr9G14630_001, GSMUA_Achr9G15220_001, GSMUA_Achr9G18290_001, GSMUA_Achr9G18410_001, GSMUA_Achr9G18740_001, GSMUA_Achr9G19900_001, GSMUA_Achr9G21440_001, GSMUA_Achr9G21750_001, GSMUA_Achr9G21810_001, GSMUA_Achr9G21950_001, GSMUA_Achr9G22030_001, GSMUA_Achr9G22370_001, GSMUA_Achr9G22380_001, GSMUA_Achr9G23920_001, GSMUA_Achr9G24240_001, GSMUA_Achr9G24260_001,
GSMUA_Achr9G24390_001, GSMUA_Achr9G26050_001, GSMUA_Achr9G26150_001, GSMUA_Achr9G26570_001, GSMUA_Achr9G27390_001, GSMUA_Achr9G28540_001, GSMUA_Achr9G28930_001, GSMUA_Achr9G29190_001, GSMUA_Achr9G30240_001, GSMUA_Achr9G30870_001, GSMUA_Achr9G30880_001, GSMUA_AchrUn_randomG00710_001, GSMUA_AchrUn_randomG00760_001, GSMUA_AchrUn_randomG00950_001, GSMUA_AchrUn_randomG02230_001, GSMUA_AchrUn_randomG02940_001, GSMUA_AchrUn_randomG03550_001, GSMUA_AchrUn_randomG04980_001, GSMUA_AchrUn_randomG05250_001, GSMUA_AchrUn_randomG05632_001, GSMUA_AchrUn_randomG05650_001, GSMUA_AchrUn_randomG05990_001, GSMUA_AchrUn_randomG06070_001, GSMUA_AchrUn_randomG06760_001, GSMUA_AchrUn_randomG06990_001,
GSMUA_AchrUn_randomG07290_001, GSMUA_AchrUn_randomG09430_001, GSMUA_AchrUn_randomG10240_001, GSMUA_AchrUn_randomG10340_001, GSMUA_AchrUn_randomG10560_001, GSMUA_AchrUn_randomG12540_001, GSMUA_AchrUn_randomG13430_001, GSMUA_AchrUn_randomG13440_001, GSMUA_AchrUn_randomG13700_001, GSMUA_AchrUn_randomG14530_001, GSMUA_AchrUn_randomG14580_001, GSMUA_AchrUn_randomG14880_001, GSMUA_AchrUn_randomG15070_001, GSMUA_AchrUn_randomG15180_001, GSMUA_AchrUn_randomG17610_001, GSMUA_AchrUn_randomG17810_001, GSMUA_AchrUn_randomG18700_001, GSMUA_AchrUn_randomG19420_001, GSMUA_AchrUn_randomG20920_001, GSMUA_AchrUn_randomG22000_001, GSMUA_AchrUn_randomG23350_001, GSMUA_AchrUn_randomG24070_001, GSMUA_AchrUn_randomG24090_001, GSMUA_AchrUn_randomG24480_001, GSMUA_AchrUn_randomG24500_001,
GSMUA_AchrUn_randomG28830_001
